RNA biosynthesis > RNA polymerase II-dependent transcription > transcription co-activation > MEDIATOR complex > tail module > component MED14
Phyllostachys edulis, MapMan bin assignment (PLAZA 5.0)

Identifier: 15.3.4.4.3.4
Parent bin: RNA biosynthesis > RNA polymerase II-dependent transcription > transcription co-activation > MEDIATOR complex > tail module

Genes assigned to this bin (3):
- PH02Gene15140
- PH02Gene32091
- PH02Gene38313
